# Pentose and glucuronate interconversions - Paragemmobacter aquarius
KEGG pathway geh00040
Organism: Paragemmobacter aquarius (Prokaryotes > Bacteria > Alphaproteobacteria > Paragemmobacter)
Genes are placed on KEGG's reference pathway by orthology. The organism may not use every step.
Class: Metabolism > Carbohydrate metabolism

## Reactions
  UDP-glucose <=> UDP-glucuronate. UDP-glucose + H2O + 2 NAD+ <=> UDP-glucuronate + 2 NADH + 2 H+ (R00286, EC 1.1.1.22). Catalysed by UDPglucose 6-dehydrogenase: HYN69_03415.
  Xylitol <=> D-Xylulose. Xylitol + NAD+ <=> D-Xylulose + NADH + H+ (R01896, EC 1.1.1.14). Catalysed by L-iditol 2-dehydrogenase: HYN69_01420.
  D-Xylulose <=> D-Xylulose 5-phosphate. ATP + D-Xylulose <=> ADP + D-Xylulose 5-phosphate (R01639, EC 2.7.1.17). Catalysed by xylulokinase: HYN69_12140, xylB (HYN69_17680), HYN69_04740.
  D-Glucose 1-phosphate => UDP-glucose. UTP + D-Glucose 1-phosphate <=> Diphosphate + UDP-glucose (R00289, EC 2.7.7.9). Catalysed by UTP--glucose-1-phosphate uridylyltransferase: galU (HYN69_16855), galU (HYN69_18715).
  L-Xylulose <=> L-Lyxose (R01906, EC 5.3.1.-). Catalysed by L-rhamnose isomerase / sugar isomerase: rhaI (HYN69_06855).
  2,5-Dioxopentanoate => 2-Oxoglutarate. 2,5-Dioxopentanoate + NADP+ + H2O <=> 2-Oxoglutarate + NADPH + H+ (R00264, EC 1.2.1.26). Catalysed by 2,5-dioxopentanoate dehydrogenase: HYN69_02300.
  D-Xylose <=> D-Xylulose (R01432, EC 5.3.1.5). Catalysed by xylose isomerase: HYN69_06015, xylA (HYN69_17685).
  D-Xylulose <=> D-Lyxose (R01898, EC 5.3.1.15). Catalysed by D-lyxose ketol-isomerase: HYN69_05635.
  D-Ribulose 5-phosphate <=> D-Xylulose 5-phosphate (R01529, EC 5.1.3.1). Catalysed by ribulose-phosphate 3-epimerase: HYN69_08210, HYN69_00500.
  D-Ribulose 1-phosphate <=> Glycerone phosphate + Glycolaldehyde (R12696, EC 4.1.2.17). Catalysed by L-fuculose-phosphate aldolase: HYN69_06150.
